AMP biosynthesis via salvage pathway in Algibacter pectinivorans

Class: Purine metabolism. Proteins placed by automatic annotation (unreviewed entries).

Sub-pathway: AMP from ADP
Step 1 of 1: adenylate kinase (EC 2.7.4.3). Genes: adk (SAMN04487987_101161, A0A1I1MJR2)
  AMP + ATP = 2 ADP [RHEA:12973]
